Clusters of the STRING functional association network
Organism: Rosa chinensis

Serine carboxypeptidase, and Aspartic peptidase, active site: A0A2P6PK60, A0A2P6PK67, A0A2P6PK69, A0A2P6PK72, A0A2P6PK77, A0A2P6PK81, A0A2P6PV61, A0A2P6PV64, A0A2P6Q096, A0A2P6QT62, A0A2P6QV52, A0A2P6R5R5, A0A2P6S048, A0A2P6SE31, A0A2P6SE55
Serine carboxypeptidase: A0A2P6PK67, A0A2P6PK69, A0A2P6PK72, A0A2P6PK77, A0A2P6PK81, A0A2P6PV61, A0A2P6PV64, A0A2P6Q096, A0A2P6QV52, A0A2P6SE55
Serine carboxypeptidase: A0A2P6PK69, A0A2P6PK72, A0A2P6PV61, A0A2P6PV64, A0A2P6Q096
Serine carboxypeptidases, histidine active site, and Serine carboxypeptidase, serine active site: A0A2P6P909, A0A2P6PK91, A0A2P6PP54, A0A2P6R3G8, A0A2P6RC20
Elongator holoenzyme complex: A0A2P6P578, A0A2P6P5A0, A0A2P6P7P7, A0A2P6P7T5, A0A2P6PQN9, A0A2P6PQP3, A0A2P6Q8Y5, A0A2P6R1G7, A0A2P6R2S1, A0A2P6RPU4, A0A2P6SJS5, A0A2P6SK79
Serine carboxypeptidase, and Pepsin-like domain, plant: A0A2P6P6Z1, A0A2P6PK71, A0A2P6PK78, A0A2P6PK79, A0A2P6PK89, A0A2P6Q9B0, A0A2P6R5U6, A0A2P6R6Y5, A0A2P6RC26, A0A2P6S143, A0A2P6S6U1
Serine carboxypeptidase: A0A2P6PK71, A0A2P6PK78, A0A2P6PK79, A0A2P6PK89, A0A2P6S143, A0A2P6S6U1
Elongator holoenzyme complex: A0A2P6P578, A0A2P6P5A0, A0A2P6P7T5, A0A2P6PQP3, A0A2P6R1G7, A0A2P6R2S1, A0A2P6SK79
Mixed, incl. Serine carboxypeptidases, histidine active site, and CND41-like: A0A2P6P4P1, A0A2P6PK82, A0A2P6PSE9, A0A2P6PUE5, A0A2P6PY74, A0A2P6Q0C2, A0A2P6QL95, A0A2P6QTC5, A0A2P6QTE4, A0A2P6R288, A0A2P6R4T2, A0A2P6R569, A0A2P6RCE3, A0A2P6RG52, A0A2P6RI50, A0A2P6RLM4, A0A2P6RLM6, A0A2P6RLY2, A0A2P6RVX9, A0A2P6S116, A0A2P6S3X4, A0A2P6SJK4
Mixed, incl. Serine carboxypeptidases, histidine active site, and Nervous system development: A0A2P6P4P1, A0A2P6Q0C2, A0A2P6R4T2, A0A2P6RCE3, A0A2P6RG52, A0A2P6RLY2, A0A2P6RVX9, A0A2P6S116, A0A2P6S3X4, A0A2P6SJK4
Mixed, incl. Peptidase S9, prolyl oligopeptidase, catalytic domain, and Peptidase M16, C-terminal: A0A2P6Q0C2, A0A2P6RCE3, A0A2P6RG52, A0A2P6RVX9, A0A2P6S3X4
Mixed, incl. CND41-like, and Phosphatidylinositol 3- and 4-kinase: A0A2P6PK82, A0A2P6QTC5, A0A2P6R288, A0A2P6R569, A0A2P6RI50, A0A2P6RLM6
Serine carboxypeptidases, histidine active site, and D-galactoside/L-rhamnose binding SUEL lectin domain superfamily: A0A2P6PKX7, A0A2P6PTV0, A0A2P6Q446, A0A2P6QJT9, A0A2P6R509
Phosphatidylinositol 3- and 4-kinase, and Eukaryotic aspartyl protease: A0A2P6P391, A0A2P6PLF6, A0A2P6QBY4, A0A2P6R5V1, A0A2P6RH29, A0A2P6RNX7
Mixed, incl. Aspartic peptidase, active site, and PTR2 family proton/oligopeptide symporter, conserved site: A0A2P6P2S7, A0A2P6P3K5, A0A2P6PH24, A0A2P6PHV0, A0A2P6PV11, A0A2P6PV15, A0A2P6PV23, A0A2P6PV38, A0A2P6PV40, A0A2P6PYV9, A0A2P6Q2H2, A0A2P6Q730, A0A2P6Q7Y3, A0A2P6Q7Y8, A0A2P6QCL4, A0A2P6QD97, A0A2P6QJN1, A0A2P6QJN9, A0A2P6QNZ5, A0A2P6QRA5, A0A2P6QRW7, A0A2P6QZS1, A0A2P6QZV7, A0A2P6R1U1, A0A2P6R1W3, A0A2P6R4E7, A0A2P6R4F0, A0A2P6R801, A0A2P6R8Y4, A0A2P6R9A9, A0A2P6RE68, A0A2P6REJ5, A0A2P6RFE6, A0A2P6RNV9, A0A2P6RQ75, A0A2P6RV99, A0A2P6S0B3, A0A2P6SA44, A0A2P6SE57, A0A2P6SIG8, A0A2P6SKL3, A0A2P6SN71
Mixed, incl. Aspartyl protease, and PTR2 family proton/oligopeptide symporter, conserved site: A0A2P6PH24, A0A2P6PHV0, A0A2P6PV11, A0A2P6PV15, A0A2P6PV40, A0A2P6PYV9, A0A2P6Q2H2, A0A2P6Q7Y3, A0A2P6Q7Y8, A0A2P6QCL4, A0A2P6QJN9, A0A2P6QRA5, A0A2P6QZS1, A0A2P6QZV7, A0A2P6R1U1, A0A2P6R4E7, A0A2P6R4F0, A0A2P6R801, A0A2P6R9A9, A0A2P6RE68, A0A2P6RFE6, A0A2P6RV99, A0A2P6SA44, A0A2P6SE57, A0A2P6SIG8, A0A2P6SKL3
Mixed, incl. Aspartyl protease, and NRT1/PTR family: A0A2P6PH24, A0A2P6PV11, A0A2P6PV15, A0A2P6PV40, A0A2P6PYV9, A0A2P6Q2H2, A0A2P6Q7Y8, A0A2P6QCL4, A0A2P6QRA5, A0A2P6QZS1, A0A2P6QZV7, A0A2P6R1U1, A0A2P6R4E7, A0A2P6R4F0, A0A2P6R801, A0A2P6R9A9, A0A2P6RFE6, A0A2P6RV99, A0A2P6SA44, A0A2P6SIG8, A0A2P6SKL3
Mixed, incl. Phytepsin, and PTR2 family proton/oligopeptide symporter, conserved site: A0A2P6PH24, A0A2P6PV15, A0A2P6PYV9, A0A2P6Q2H2, A0A2P6QCL4, A0A2P6QRA5, A0A2P6QZV7, A0A2P6R1U1, A0A2P6R4E7, A0A2P6R4F0, A0A2P6R801, A0A2P6R9A9, A0A2P6RFE6, A0A2P6RV99, A0A2P6SA44, A0A2P6SKL3
Mixed, incl. Phytepsin, and Eukaryotic aspartyl protease: A0A2P6PH24, A0A2P6PYV9, A0A2P6Q2H2, A0A2P6QCL4, A0A2P6QRA5, A0A2P6R1U1, A0A2P6R4F0, A0A2P6R801, A0A2P6R9A9, A0A2P6RFE6, A0A2P6RV99
Phytepsin, and PTR2 family proton/oligopeptide symporter, conserved site: A0A2P6PH24, A0A2P6PYV9, A0A2P6Q2H2, A0A2P6QCL4, A0A2P6R9A9, A0A2P6RV99
Mixed, incl. Zinc finger, ZPR1-type, and Aspartyl protease: A0A2P6P2S7, A0A2P6P3K5, A0A2P6Q730, A0A2P6QD97, A0A2P6QNZ5, A0A2P6QRW7, A0A2P6R1W3, A0A2P6R8Y4, A0A2P6REJ5, A0A2P6RQ75, A0A2P6S0B3, A0A2P6SN71
Mixed, incl. Zinc finger, ZPR1-type, and Glycosyl transferase family group 2: A0A2P6Q730, A0A2P6QD97, A0A2P6QNZ5, A0A2P6R8Y4, A0A2P6REJ5
Aspartic peptidase, active site, and Plant self-incompatibility S1: A0A2P6P2S7, A0A2P6P3K5, A0A2P6QRW7, A0A2P6R1W3, A0A2P6SN71
Mixed, incl. Multicellular organismal movement, and Pepsin-like domain, plant: A0A2P6PW93, A0A2P6QBZ4, A0A2P6QC74, A0A2P6QGJ6, A0A2P6QL28, A0A2P6QRZ5, A0A2P6QV85, A0A2P6QVA6, A0A2P6R508, A0A2P6RB68, A0A2P6RB81, A0A2P6RB95, A0A2P6RBB1, A0A2P6RNV8
Mixed, incl. Multicellular organismal movement, and Peptidyl-threonine dephosphorylation: A0A2P6QBZ4, A0A2P6QV85, A0A2P6QVA6, A0A2P6R508, A0A2P6RB68, A0A2P6RBB1
Mixed, incl. Multicellular organismal movement, and Fatty acid transmembrane transporter activity: A0A2P6QC74, A0A2P6QGJ6, A0A2P6QL28, A0A2P6QRZ5, A0A2P6RNV8
Mixed, incl. Probable inactive purple acid phosphatase 14/16/28/29, and Movement in host: A0A2P6P1I1, A0A2P6P717, A0A2P6QD47, A0A2P6QGM0, A0A2P6QGM4, A0A2P6QRV9, A0A2P6QSG9, A0A2P6QUB8, A0A2P6RGV9, A0A2P6RH94, A0A2P6RHD3, A0A2P6RV95, A0A2P6RXB7, A0A2P6S7Q8, A0A2P6SBA3, A0A2P6SJ15
Mixed, incl. Movement in host, and Glutathione S-transferase T1/2/3: A0A2P6P1I1, A0A2P6P717, A0A2P6QD47, A0A2P6QGM0, A0A2P6QGM4, A0A2P6QRV9, A0A2P6RGV9, A0A2P6RH94, A0A2P6RV95, A0A2P6S7Q8, A0A2P6SBA3
Transport of virus in multicellular host, and Glycosyltransferase BC10-like: A0A2P6QRV9, A0A2P6RGV9, A0A2P6RH94, A0A2P6RV95, A0A2P6SBA3
Probable inactive purple acid phosphatase 14/16/28/29, and Choline transporter-like: A0A2P6QSG9, A0A2P6QUB8, A0A2P6RHD3, A0A2P6RXB7, A0A2P6SJ15
Mixed, incl. ADP/ATP carrier protein, eukaryotic type, and Protein kinase CK2 complex: A0A2P6P339, A0A2P6P3A5, A0A2P6P3G4, A0A2P6P983, A0A2P6PBC7, A0A2P6PBG6, A0A2P6PJ71, A0A2P6PLZ4, A0A2P6PP88, A0A2P6PRY4, A0A2P6PU12, A0A2P6PXZ5, A0A2P6PYX5, A0A2P6PYX6, A0A2P6Q0M3, A0A2P6Q0W9, A0A2P6Q1A0, A0A2P6Q4E9, A0A2P6Q4U5, A0A2P6QFD8, A0A2P6QGE4, A0A2P6QPD3, A0A2P6QSM3, A0A2P6QU30, A0A2P6QUY0, A0A2P6QYH8, A0A2P6R333, A0A2P6R7I0, A0A2P6R901, A0A2P6RBS4, A0A2P6RBT1, A0A2P6RNP0, A0A2P6RNY0, A0A2P6RP00, A0A2P6RRQ2, A0A2P6RRR3, A0A2P6RS07, A0A2P6RSZ6, A0A2P6RU71, A0A2P6RVL9, A0A2P6RY15, A0A2P6RZQ7, A0A2P6S1E3, A0A2P6S4P8, A0A2P6S4Q3, A0A2P6S4S0, A0A2P6S6N5, A0A2P6S789, A0A2P6S7G6, A0A2P6S7H4, A0A2P6SCI7, A0A2P6SEN9, A0A2P6SJF5, A0A2P6SL72, A0A2P6SLX5
Mixed, incl. Protein kinase CK2 complex, and ADP/ATP carrier protein, eukaryotic type: A0A2P6P339, A0A2P6P3A5, A0A2P6P3G4, A0A2P6P983, A0A2P6PBC7, A0A2P6PBG6, A0A2P6PJ71, A0A2P6PLZ4, A0A2P6PU12, A0A2P6PXZ5, A0A2P6PYX5, A0A2P6PYX6, A0A2P6Q0M3, A0A2P6Q0W9, A0A2P6Q4U5, A0A2P6QFD8, A0A2P6QGE4, A0A2P6QPD3, A0A2P6QSM3, A0A2P6QU30, A0A2P6QUY0, A0A2P6QYH8, A0A2P6R333, A0A2P6R7I0, A0A2P6R901, A0A2P6RBS4, A0A2P6RBT1, A0A2P6RNP0, A0A2P6RNY0, A0A2P6RP00, A0A2P6RRQ2, A0A2P6RRR3, A0A2P6RS07, A0A2P6RSZ6, A0A2P6RU71, A0A2P6RVL9, A0A2P6RY15, A0A2P6RZQ7, A0A2P6S1E3, A0A2P6S4P8, A0A2P6S4Q3, A0A2P6S4S0, A0A2P6S789, A0A2P6S7G6, A0A2P6S7H4, A0A2P6SCI7, A0A2P6SEN9, A0A2P6SJF5, A0A2P6SL72, A0A2P6SLX5
Mixed, incl. ADP/ATP carrier protein, eukaryotic type, and Granulin: A0A2P6P339, A0A2P6P3A5, A0A2P6P3G4, A0A2P6PBC7, A0A2P6PBG6, A0A2P6PJ71, A0A2P6PLZ4, A0A2P6PU12, A0A2P6PXZ5, A0A2P6PYX5, A0A2P6PYX6, A0A2P6Q0M3, A0A2P6Q4U5, A0A2P6QFD8, A0A2P6QPD3, A0A2P6QSM3, A0A2P6QUY0, A0A2P6R333, A0A2P6R7I0, A0A2P6R901, A0A2P6RBS4, A0A2P6RBT1, A0A2P6RNP0, A0A2P6RRQ2, A0A2P6RRR3, A0A2P6RS07, A0A2P6RSZ6, A0A2P6RU71, A0A2P6RVL9, A0A2P6RY15, A0A2P6RZQ7, A0A2P6S1E3, A0A2P6S4Q3, A0A2P6S4S0, A0A2P6S789, A0A2P6S7G6, A0A2P6S7H4, A0A2P6SCI7, A0A2P6SJF5, A0A2P6SL72
Mixed, incl. ADP/ATP carrier protein, eukaryotic type, and Granulin: A0A2P6P339, A0A2P6P3A5, A0A2P6P3G4, A0A2P6PBC7, A0A2P6PBG6, A0A2P6PJ71, A0A2P6PLZ4, A0A2P6PU12, A0A2P6PXZ5, A0A2P6PYX5, A0A2P6PYX6, A0A2P6Q0M3, A0A2P6Q4U5, A0A2P6QFD8, A0A2P6QPD3, A0A2P6QSM3, A0A2P6QUY0, A0A2P6R7I0, A0A2P6R901, A0A2P6RNP0, A0A2P6RRQ2, A0A2P6RRR3, A0A2P6RS07, A0A2P6RSZ6, A0A2P6RU71, A0A2P6RVL9, A0A2P6RY15, A0A2P6RZQ7, A0A2P6S1E3, A0A2P6S789, A0A2P6S7G6, A0A2P6S7H4, A0A2P6SCI7, A0A2P6SJF5, A0A2P6SL72
Mixed, incl. ADP/ATP carrier protein, eukaryotic type, and Granulin: A0A2P6P3A5, A0A2P6P3G4, A0A2P6PBC7, A0A2P6PBG6, A0A2P6PJ71, A0A2P6PLZ4, A0A2P6PU12, A0A2P6PXZ5, A0A2P6PYX5, A0A2P6PYX6, A0A2P6Q0M3, A0A2P6Q4U5, A0A2P6QFD8, A0A2P6QPD3, A0A2P6QSM3, A0A2P6QUY0, A0A2P6R901, A0A2P6RNP0, A0A2P6RRQ2, A0A2P6RRR3, A0A2P6RS07, A0A2P6RSZ6, A0A2P6RU71, A0A2P6RVL9, A0A2P6RY15, A0A2P6S1E3, A0A2P6S789, A0A2P6S7H4, A0A2P6SJF5, A0A2P6SL72
Mixed, incl. ADP/ATP carrier protein, eukaryotic type, and Granulin: A0A2P6P3A5, A0A2P6P3G4, A0A2P6PBC7, A0A2P6PBG6, A0A2P6PJ71, A0A2P6PLZ4, A0A2P6PU12, A0A2P6PYX5, A0A2P6PYX6, A0A2P6Q0M3, A0A2P6Q4U5, A0A2P6QFD8, A0A2P6QPD3, A0A2P6QUY0, A0A2P6R901, A0A2P6RNP0, A0A2P6RRQ2, A0A2P6RRR3, A0A2P6RS07, A0A2P6RSZ6, A0A2P6RVL9, A0A2P6RY15, A0A2P6S789, A0A2P6S7H4, A0A2P6SL72
Mixed, incl. Granulin, and ADP/ATP carrier protein, eukaryotic type: A0A2P6P3A5, A0A2P6PBC7, A0A2P6PBG6, A0A2P6PJ71, A0A2P6PLZ4, A0A2P6PU12, A0A2P6PYX5, A0A2P6PYX6, A0A2P6Q0M3, A0A2P6Q4U5, A0A2P6QPD3, A0A2P6QUY0, A0A2P6R901, A0A2P6RNP0, A0A2P6RRQ2, A0A2P6RRR3, A0A2P6RSZ6, A0A2P6RVL9, A0A2P6RY15, A0A2P6S789
Mixed, incl. Granulin, and YggU-like superfamily: A0A2P6PBC7, A0A2P6PBG6, A0A2P6PLZ4, A0A2P6PYX5, A0A2P6PYX6, A0A2P6Q0M3, A0A2P6Q4U5, A0A2P6QUY0, A0A2P6R901, A0A2P6RNP0, A0A2P6RRQ2, A0A2P6RRR3, A0A2P6RVL9, A0A2P6RY15, A0A2P6S789
Mixed, incl. Granulin, and Citrate synthase activity: A0A2P6PBC7, A0A2P6PBG6, A0A2P6PYX5, A0A2P6PYX6, A0A2P6Q0M3, A0A2P6R901, A0A2P6RNP0, A0A2P6RVL9, A0A2P6RY15, A0A2P6S789
Mixed, incl. Succinate transport, and Citrate synthase active site: A0A2P6PBG6, A0A2P6PYX5, A0A2P6R901, A0A2P6RNP0, A0A2P6RY15
